Fatty acid biosynthesis in Microbacterium caowuchunii

Class: Lipid metabolism. Proteins placed by automatic annotation (unreviewed entries).

Member: beta-ketoacyl-[acyl-carrier-protein] synthase III (EC 2.3.1.180). Genes: fabH (F6B40_00735, A0A5N0TN83)
  malonyl-[ACP] + acetyl-CoA + H(+) = 3-oxobutanoyl-[ACP] + CO2 + CoA [RHEA:12080]
Member: beta-ketoacyl-[acyl-carrier-protein] synthase I (EC 2.3.1.41); beta-ketoacyl-[acyl-carrier-protein] synthase II (EC 2.3.1.179). Genes: F6B40_00745 (A0A5N0TPB2)
  a fatty acyl-[ACP] + malonyl-[ACP] + H(+) = a 3-oxoacyl-[ACP] + holo-[ACP] + CO2 [RHEA:22836]
  (9Z)-hexadecenoyl-[ACP] + malonyl-[ACP] + H(+) = 3-oxo-(11Z)-octadecenoyl-[ACP] + holo-[ACP] + CO2 [RHEA:55040]
Other members. Genes: acpP (F6B40_00740, A0A5J6KSJ7)
